Organism: Aegilops tauschii
Source: MapMan bin assignment (PLAZA 5.0)

Genes assigned to this bin (1):
- AET3Gv21097000

MapMan bin: Photosynthesis > photophosphorylation > cytochrome b6/f complex > assembly > assembly factor (HCF153)
Identifier: 1.1.2.9.3
Parent bin: Photosynthesis > photophosphorylation > cytochrome b6/f complex > assembly
